Tetrahydrofolate biosynthesis in Zostera marina

Class: Cofactor biosynthesis. Proteins placed by automatic annotation (unreviewed entries).

Sub-pathway: 2-amino-4-hydroxy-6-hydroxymethyl-7,8-dihydropteridine diphosphate from 7,8-dihydroneopterin triphosphate
Step 3 of 4: dihydroneopterin aldolase (EC 4.1.2.25). Genes: ZOSMA_18G01200 (A0A0K9PS25)
  7,8-dihydroneopterin = 6-hydroxymethyl-7,8-dihydropterin + glycolaldehyde [RHEA:10540]

Sub-pathway: 4-aminobenzoate from chorismate
Step 1 of 2: aminodeoxychorismate synthase (EC 2.6.1.85). Genes: ZOSMA_144G00360 (A0A0K9PZR2)
  chorismate + L-glutamine = 4-amino-4-deoxychorismate + L-glutamate [RHEA:11672]

Sub-pathway: 7,8-dihydrofolate from 2-amino-4-hydroxy-6-hydroxymethyl-7,8-dihydropteridine diphosphate and 4-aminobenzoate
Step 1 of 2: dihydropteroate synthase (EC 2.5.1.15); 2-amino-4-hydroxy-6-hydroxymethyldihydropteridine diphosphokinase (EC 2.7.6.3). Genes: ZOSMA_51G00400 (A0A0K9NXT2)
  (7,8-dihydropterin-6-yl)methyl diphosphate + 4-aminobenzoate = 7,8-dihydropteroate + diphosphate [RHEA:19949]
  6-hydroxymethyl-7,8-dihydropterin + ATP = (7,8-dihydropterin-6-yl)methyl diphosphate + AMP + H(+) [RHEA:11412]

Sub-pathway: 5,6,7,8-tetrahydrofolate from 7,8-dihydrofolate
Step 1 of 1: dihydrofolate reductase (EC 1.5.1.3); thymidylate synthase (EC 2.1.1.45). Genes: ZOSMA_5G02610 (A0A0K9NUT2)
  (6S)-5,6,7,8-tetrahydrofolate + NADP(+) = 7,8-dihydrofolate + NADPH + H(+) [RHEA:15009]
  dUMP + (6R)-5,10-methylene-5,6,7,8-tetrahydrofolate = 7,8-dihydrofolate + dTMP [RHEA:12104]
